A KEGG organism pathway
Organism: Otariodibacter oris (Prokaryotes > Bacteria > other Gammaproteobacteria > Otariodibacter)
Derived from the reference map by orthology, which does not show that the pathway is active here.

## Reactions
* Hydrogen selenide => Selenophosphoric acid. ATP + Hydrogen selenide + H2O <=> AMP + Selenophosphoric acid + Orthophosphate (R03595, EC 2.7.9.3). Catalysed by selenide, water dikinase: A6A10_03265.
* L-Seryl-tRNA(Sec) + Selenophosphoric acid => L-Selenocysteinyl-tRNA(Sec). L-Seryl-tRNA(Sec) + Selenophosphoric acid <=> L-Selenocysteinyl-tRNA(Sec) + Orthophosphate (R08219, EC 2.9.1.1). Catalysed by L-seryl-tRNA(Ser) seleniumtransferase: A6A10_00575.
* L-Selenocysteine => L-Selenocystathionine. O-Phosphorylhomoserine + L-Selenocysteine <=> L-Selenocystathionine + Orthophosphate (R04944, EC 2.5.1.48). Catalysed by cystathionine gamma-synthase: A6A10_04850.
* L-Selenocystathionine => Selenohomocysteine. L-Selenocystathionine + H2O <=> Selenohomocysteine + Ammonia + Pyruvate (R04941, EC 4.4.1.13). Catalysed by cysteine-S-conjugate beta-lyase: A6A10_07265.
* Selenohomocysteine => L-Selenomethionine. Selenohomocysteine + 5-Methyltetrahydropteroyltri-L-glutamate <=> L-Selenomethionine + Tetrahydropteroyltri-L-glutamate (R09365, EC 2.1.1.14). Catalysed by 5-methyltetrahydropteroyltriglutamate--homocysteine methyltransferase: A6A10_07035.
* L-Selenomethionine => Selenomethionyl-tRNA(Met). ATP + L-Selenomethionine + tRNA(Met) <=> AMP + Diphosphate + Selenomethionyl-tRNA(Met) (R04773, EC 6.1.1.10). Catalysed by methionyl-tRNA synthetase: metG (A6A10_07310).
* L-Selenocysteine => L-Selenocystathionine. O-Succinyl-L-homoserine + L-Selenocysteine <=> L-Selenocystathionine + Succinate (R04946, EC 2.5.1.48). Catalysed by cystathionine gamma-synthase: A6A10_04850.
* Selenite => Hydrogen selenide. Hydrogen selenide + 3 NADP+ + 3 H2O <=> Selenite + 3 NADPH + 5 H+ (R03596, EC 1.8.1.9). Catalysed by thioredoxin reductase (NADPH): A6A10_06160.
* Methylselenic acid => Methaneselenol. 2 NADPH + 2 H+ + Methylselenic acid <=> 2 NADP+ + 2 H2O + Methaneselenol (R09372, EC 1.8.1.9). Catalysed by thioredoxin reductase (NADPH): A6A10_06160.

This pathway is Selenocompound metabolism - Otariodibacter oris.
KEGG pathway ooi00450
Class: Metabolism > Metabolism of other amino acids
